Organism: Mus musculus (translated from human by orthology)
Evidence: text mining, prediction, high-throughput screens or automatic expansion of pathway diagrams; not curated as such by hand

Text-mined or predicted regulation:
- Mtor (Serine/threonine-protein kinase mTOR) acts on [this gene product] [REACH; PMID 32662822, 34769510]
- [this gene product] ([this gene product]) induces transcription of [this gene product] [ExTRI; PMID 11313942, 21209915, 23288701]
- Transcription factors without a cited paper, each regulates transcription of [this gene product]: Bach1, Cebpa, Ctcf, Egr1, Ets1, Hnf4a, Sox2 [PAZAR, DoRothEA confidence D]; Fos [JASPAR, PAZAR, DoRothEA confidence C]; Sp4 [ReMap, DoRothEA confidence D]; Znf263 [HOCOMOCO, PAZAR, DoRothEA confidence C]

Target: Tfe3
Identifier: Q64092
Protein name: Transcription factor E3